Pathway: Protein export - Aeromonas bestiarum
KEGG pathway abes03060
Organism: Aeromonas bestiarum (Prokaryotes > Bacteria > other Gammaproteobacteria > Aeromonas)
Derived from the reference map by orthology, which does not show that the pathway is active here.
Class: Genetic Information Processing > Folding, sorting and degradation

The protein export is the active transport of proteins from the cytoplasm to the exterior of the cell, or to the periplasmic compartment in Gram-negative bacteria. The sec dependent pathway is the general protein export system that transports newly synthesized proteins into or across the cell membrane. The translocation channel is formed from a conserved trimeric membrane protein complex, called the Sec61/SecY complex. The twin-arginine translocation (Tat) pathway is another protein transport system that transports folded proteins in bacteria, archaea, and chloroplasts. Many Tat systems comprise three functionally different membrane proteins, TatA, TatB, and TatC, but TatA and TatE seem to have overlapping functions, with TatA having by far the more important role.

Genes
  secY (IU367_01275): preprotein translocase subunit SecY [K03076]
  secE (IU367_20380): preprotein translocase subunit SecE [K03073]
  secG (IU367_04845): preprotein translocase subunit SecG [K03075]
  secD (IU367_08745): protein translocase subunit SecD [K03072]
  secD (IU367_13215): protein translocase subunit SecD [K03072]
  secF (IU367_08750): protein translocase subunit SecF [K03074]
  secF (IU367_13210): protein translocase subunit SecF [K03074]
  yajC (IU367_13220): preprotein translocase subunit YajC [K03210]
  yidC (IU367_21870): membrane protein insertase YidC [K03217]
  secA (IU367_19575): preprotein translocase subunit SecA [K03070; EC 7.4.2.8]
  secB (IU367_01105): protein-export chaperone SecB [K03071]
  ffh (IU367_18410): signal recognition particle protein [K03106; EC 3.6.5.4]
  ftsY (IU367_01500): signal recognition particle-docking protein FtsY [K03110]
  arsA (IU367_15140): arsenical pump-driving ATPase [K01551; EC 7.3.2.7, 7.3.-.-]
  tatA (IU367_01450): twin-arginine translocase TatA/TatE family subunit [K03116]
  tatA (IU367_21570): Sec-independent protein translocase subunit TatA [K03116]
  tatB (IU367_21565): Sec-independent protein translocase subunit TatB [K03117]
  tatC (IU367_21560): twin-arginine translocase subunit TatC [K03118]
  lepB (IU367_17695): signal peptidase I [K03100; EC 3.4.21.89]
  lspA (IU367_18315): signal peptidase II [K03101; EC 3.4.23.36]
